D-alanine biosynthesis in Actinacidiphila rubida

Class: Amino-acid biosynthesis. Proteins placed by automatic annotation (unreviewed entries).

Sub-pathway: D-alanine from L-alanine
Step 1 of 1: alanine racemase (EC 5.1.1.1). Genes: SAMN05216267_10191 (A0A1H8MIU4)
  L-alanine = D-alanine [RHEA:20249]
